PPP2R1A: predicted functional interactions
Reactome functional interaction network. Organism: Homo sapiens.

PPP2R1A has a predicted functional interaction (classifier score) with AKT1 (0.89), ARHGEF7 (0.91), ATM (0.91), AXIN1 (0.91), CSNK2B (0.91), INTS1 (0.88), INTS12 (0.88), INTS2 (0.88), INTS3 (0.88), INTS4 (0.92), INTS5 (0.89), INTS6 (0.88), INTS7 (0.88), INTS8 (0.88), INTS9 (0.88), MOB4 (0.92), PPP2R1B (0.94), PPP2R2C (0.89), PPP2R2D (0.95), PPP2R5C (0.97), PPP2R5D (0.92), PRDX2 (0.90), SLMAP (0.93), STK24 (0.93), STK25 (0.92), STRIP1 (0.93), STRN (0.94), STRN3 (0.97), STRN4 (0.96).